One subsystem of Gut microbiome atlas model msp_0799, a genome-scale metabolic model of unclassified Bacteroides (metagenomic species pangenome msp_0799): 8 reactions.
The model file names no subsystems; reactions are grouped by the subsystem or pathway that their identifiers have in BiGG, VMH, KEGG or MetaCyc, so a group may be only a fragment of its pathway.

1. Butanoyl-CoA:orthophosphate butanoyltransferase, EC 2.3.1.19
   Phosphate + H+ + Butyryl-CoA <=> CoA + Butanoylphosphate  (cytosol)

2. ATP:butyrate 1-phosphotransferase, EC 2.7.2.7
   ADP + Butanoylphosphate => ATP + H+ + Butyrate  (cytosol)

3. 4-Hydroxybutanoate:NAD+ oxidoreductase, EC 1.1.1.61
   NADH + H+ + 4-Oxobutanoate => NAD + 4-Hydroxybutanoate  (cytosol)

4. acetyl-CoA: 4-hydroxybutanoate CoA transferase, EC 2.8.3.-
   Acetyl-CoA + 4-Hydroxybutanoate <=> Acetate + 4-Hydroxybutyryl-CoA  (cytosol)

5. 4-hydroxybutyryl-CoA dehydratase, EC 4.2.1.120
   4-Hydroxybutyryl-CoA <=> H2O + 3-Butenoyl-CoA  (cytosol)

6. Vinylacetyl-CoA delta3-delta2-isomerase, EC 5.3.3.3
   3-Butenoyl-CoA <=> Crotonyl-CoA  (cytosol)

7. (R,R)-Butane-2,3-diol:NAD+ oxidoreductase, EC 1.1.1.4
   NAD + BDOH <=> NADH + H+ + ACTN  (cytosol)

8. (S,S)-Butane-2,3-diol:NAD+ oxidoreductase, EC 1.1.1.76
   NADH + H+ + ACTN => NAD + (S,S)-2,3-Butanediol  (cytosol)

Subsystem: Butanoate metabolism